# Cell cycle > organelle machineries > DNA replication > DNA recombination > Whirly-type recombination mediator

Organism: Arabidopsis thaliana
Source: MapMan bin assignment (Mercator4 X4, Ensembl Plants 39)

Genes assigned to this bin (2):
- ATWHY2 (WHIRLY 2)
- WHY1 (ssDNA-binding transcriptional regulator)

Identifier: 13.5.1.7.1
Parent bin: Cell cycle > organelle machineries > DNA replication > DNA recombination
